Amino acids and related molecules in Pseudonocardia ammonioxydans CGMCC 4 1877
Subsystem of EMBL GEMs Pseudonocardia ammonioxydans CGMCC 4 1877, a genome-scale metabolic model of Pseudonocardia ammonioxydans CGMCC 4 1877. It holds 5 reactions and 5 genes.
The model file names no subsystems; reactions are grouped by the subsystem or pathway that their identifiers have in BiGG, VMH, KEGG or MetaCyc, so a group may be only a fragment of its pathway.

- Reduced glutathione + H2O ⇌ Cys-Gly + L-Glutamate in the extracellular space. Gamma glutamyltransferase (EC 3.4.19, 3.4.19.13), encoded by WP_093341243.1.
- H2O + 4-Imidazolone-5-propanoate → N-Formimidoyl-L-glutamate in the cytosol. Imidazolonepropionase (EC 3.5.2, 3.5.2.7), encoded by WP_093340540.1.
- 2-Oxoglutarate + L Ornithine → L-Glutamate + L-Glutamate 5-semialdehyde in the cytosol. Ornithine transaminase (EC 2.6.1.13), encoded by WP_093335683.1.
- L-Cysteine + H2O → H+ + Hydrogen sulfide + Ammonium + Pyruvate in the cytosol. Tryptophanase  L cysteine (EC 4.4.1.1, 4.4.1.28, 4.4.1.8), encoded by WP_093347705.1.
- L-Aspartate + 2-keto-4-methylthiobutyrate → L-Methionine + Oxaloacetate in the cytosol. 2 keto 4 methylthiobutyrate transamination, encoded by WP_093339111.1.

Genes: WP_093341243.1, WP_093340540.1, WP_093335683.1, WP_093347705.1, WP_093339111.1